A KEGG organism pathway
Organism: Candida orthopsilosis (Eukaryotes > Fungi > Ascomycetes > Pichiomycetes)
Genes are placed on KEGG's reference pathway by orthology. The organism may not use every step.

## Reaction sequence 1
1. Phosphoenolpyruvate + D-Erythrose 4-phosphate => 2-Dehydro-3-deoxy-D-arabino-heptonate 7-phosphate. Phosphoenolpyruvate + D-Erythrose 4-phosphate + H2O <=> 2-Dehydro-3-deoxy-D-arabino-heptonate 7-phosphate + Orthophosphate (R01826, EC 2.5.1.54). Catalysed by 3-deoxy-7-phosphoheptulonate synthase: CORT_0A11310, CORT_0B09160.
2. 2-Dehydro-3-deoxy-D-arabino-heptonate 7-phosphate => 3-Dehydroquinate. 2-Dehydro-3-deoxy-D-arabino-heptonate 7-phosphate <=> 3-Dehydroquinate + Orthophosphate (R03083, EC 4.2.3.4). Catalysed by pentafunctional AROM polypeptide: CORT_0E00110.
3. 3-Dehydroquinate <=> 3-Dehydroshikimate. 3-Dehydroquinate <=> 3-Dehydroshikimate + H2O (R03084, EC 4.2.1.10). Catalysed by pentafunctional AROM polypeptide: CORT_0E00110.
4. 3-Dehydroshikimate <=> Shikimate. Shikimate + NADP+ <=> 3-Dehydroshikimate + NADPH + H+ (R02413, EC 1.1.1.25). Catalysed by pentafunctional AROM polypeptide: CORT_0E00110.
5. Shikimate => Shikimate 3-phosphate. ATP + Shikimate <=> ADP + Shikimate 3-phosphate (R02412, EC 2.7.1.71). Catalysed by pentafunctional AROM polypeptide: CORT_0E00110.
6. Shikimate 3-phosphate <=> 5-O-(1-Carboxyvinyl)-3-phosphoshikimate. Phosphoenolpyruvate + Shikimate 3-phosphate <=> Orthophosphate + 5-O-(1-Carboxyvinyl)-3-phosphoshikimate (R03460, EC 2.5.1.19). Catalysed by pentafunctional AROM polypeptide: CORT_0E00110.
7. 5-O-(1-Carboxyvinyl)-3-phosphoshikimate => Chorismate. 5-O-(1-Carboxyvinyl)-3-phosphoshikimate <=> Chorismate + Orthophosphate (R01714, EC 4.2.3.5). Catalysed by chorismate synthase: CORT_0G02010.

## Reaction sequence 2
1. Chorismate => Anthranilate. Chorismate + Ammonia <=> Anthranilate + Pyruvate + H2O (R00985, EC 4.1.3.27). Catalysed by anthranilate synthase / indole-3-glycerol phosphate synthase: CORT_0A03690; anthranilate synthase component I: CORT_0A02870. Alternatively: Chorismate + L-Glutamine <=> Anthranilate + Pyruvate + L-Glutamate (R00986, EC 4.1.3.27). Catalysed by anthranilate synthase / indole-3-glycerol phosphate synthase: CORT_0A03690; anthranilate synthase component I: CORT_0A02870.
2. Anthranilate <=> N-(5-Phospho-D-ribosyl)anthranilate. N-(5-Phospho-D-ribosyl)anthranilate + Diphosphate <=> Anthranilate + 5-Phospho-alpha-D-ribose 1-diphosphate (R01073, EC 2.4.2.18). Catalysed by anthranilate phosphoribosyltransferase: CORT_0B00150.
3. N-(5-Phospho-D-ribosyl)anthranilate <=> 1-(2-Carboxyphenylamino)-1-deoxy-D-ribulose 5-phosphate (R03509, EC 5.3.1.24). Catalysed by phosphoribosylanthranilate isomerase: CORT_0B10650.
4. 1-(2-Carboxyphenylamino)-1-deoxy-D-ribulose 5-phosphate <=> Indoleglycerol phosphate. 1-(2-Carboxyphenylamino)-1-deoxy-D-ribulose 5-phosphate <=> Indoleglycerol phosphate + CO2 + H2O (R03508, EC 4.1.1.48). Catalysed by anthranilate synthase / indole-3-glycerol phosphate synthase: CORT_0A03690.
5. Indoleglycerol phosphate <=> L-Tryptophan. L-Serine + Indoleglycerol phosphate <=> L-Tryptophan + D-Glyceraldehyde 3-phosphate + H2O (R02722, EC 4.2.1.20). Catalysed by tryptophan synthase: CORT_0B01530.

## Reaction sequence 3
1. Chorismate <=> Prephenate (R01715, EC 5.4.99.5). Catalysed by chorismate mutase: CORT_0A07420.
2. Prephenate => Phenylpyruvate. Prephenate <=> Phenylpyruvate + H2O + CO2 (R01373, EC 4.2.1.51). Catalysed by prephenate dehydratase: CORT_0B04120.
3. Phenylpyruvate <=> L-Phenylalanine. L-Phenylalanine + 2-Oxoglutarate <=> Phenylpyruvate + L-Glutamate (R00694, EC 2.6.1.1, 2.6.1.5, 2.6.1.57, 2.6.1.9). Catalysed by histidinol-phosphate aminotransferase: CORT_0E02430; aromatic amino acid aminotransferase I / 2-aminoadipate transaminase: CORT_0A12760; aromatic amino acid aminotransferase II: CORT_0B00660; aspartate aminotransferase, cytoplasmic: CORT_0E00470, CORT_0G02000; aspartate aminotransferase, mitochondrial: CORT_0A05860.

## Reaction sequence 4
1. Chorismate <=> Prephenate. Reaction R01715 (CORT_0A07420), as in step 1 of reaction sequence 3.
2. Prephenate <=> 3-(4-Hydroxyphenyl)pyruvate. Prephenate + NADP+ <=> 3-(4-Hydroxyphenyl)pyruvate + CO2 + NADPH + H+ (R01730, EC 1.3.1.13). Catalysed by prephenate dehydrogenase (NADP+): CORT_0E00770.
3. 3-(4-Hydroxyphenyl)pyruvate <=> L-Tyrosine. L-Tyrosine + 2-Oxoglutarate <=> 3-(4-Hydroxyphenyl)pyruvate + L-Glutamate (R00734, EC 2.6.1.1, 2.6.1.5, 2.6.1.57, 2.6.1.9). Catalysed by histidinol-phosphate aminotransferase: CORT_0E02430; aromatic amino acid aminotransferase I / 2-aminoadipate transaminase: CORT_0A12760; aromatic amino acid aminotransferase II: CORT_0B00660; aspartate aminotransferase, cytoplasmic: CORT_0E00470, CORT_0G02000; aspartate aminotransferase, mitochondrial: CORT_0A05860.

## Further reactions
* L-Arogenate => L-Phenylalanine. L-Arogenate <=> L-Phenylalanine + H2O + CO2 (R00691, EC 4.2.1.51). Catalysed by prephenate dehydratase: CORT_0B04120.
* Phenylpyruvate <=> L-Phenylalanine. L-Phenylalanine + Pyruvate <=> Phenylpyruvate + L-Alanine (R00692, EC 2.6.1.58). Catalysed by aromatic amino acid aminotransferase II: CORT_0B00660.
* L-Tyrosine <=> 3-(4-Hydroxyphenyl)pyruvate. L-Tyrosine + Pyruvate <=> 3-(4-Hydroxyphenyl)pyruvate + L-Alanine (R09254, EC 2.6.1.58). Catalysed by aromatic amino acid aminotransferase II: CORT_0B00660.

This pathway is Phenylalanine, tyrosine and tryptophan biosynthesis - Candida orthopsilosis.
KEGG pathway cot00400
Class: Metabolism > Amino acid metabolism

## Modules complete in this genome
* Shikimate pathway, phosphoenolpyruvate + erythrose-4P => chorismate (M00022)
* Tryptophan biosynthesis, chorismate => tryptophan (M00023)
* Phenylalanine biosynthesis, chorismate => phenylpyruvate => phenylalanine (M00024)
* Tyrosine biosynthesis, chorismate => HPP => tyrosine (M00025)
